Methylglyoxal degradation in Sterrhoptilus dennistouni

Class: Secondary metabolite metabolism. Proteins placed by automatic annotation (unreviewed entries).

Sub-pathway: (R)-lactate from methylglyoxal
Step 1 of 2: lactoylglutathione lyase (EC 4.4.1.5). Genes: Glo1 (STEDEN_R03854, A0A7K9S5Z0)
  (R)-S-lactoylglutathione = methylglyoxal + glutathione [RHEA:19069]
